One subsystem of AGORA2 Bilophila wadsworthia 3 1 6, a genome-scale metabolic model of Bilophila wadsworthia 3 1 6, version 2.01: 5 reactions and 13 genes.

1. arabinose-5-phosphate isomerase, EC 5.3.1.13
   D-ribulose 5-phosphate(2-) ⇌ D-Arabinose 5-phosphate  (cytosol)
   Genes: 563192.3.peg.3146 or 563192.3.peg.3773

2. L-arabinitol:NADP oxidoreductase, EC 1.1.1.21
   L-arabinitol + NADP+ ⇌ L-arabinose + H+ + NADPH  (cytosol)
   Genes: 563192.3.peg.1518

3. altronate hydrolase, EC 4.2.1.7
   D-Altronate → 2-Dehydro-3-deoxy-D-gluconate + H2O  (cytosol)
   Genes: 563192.3.peg.3383 or (563192.3.peg.34 and 563192.3.peg.35) or 563192.3.peg.402 or (563192.3.peg.551 and 563192.3.peg.552)

4. L-ribulose-5-phosphate 3-epimerase, EC 5.1.3.22, 5.-.-.-
   L-Ribulose 5-phosphate ⇌ L-Xylulose 5-phosphate  (cytosol)
   Genes: 563192.3.3446_38.peg

5. UDPglucoseNAD+ oxidoreductase, EC 1.1.1.22
   H2O + 2 NAD+ + UDPglucose ⇌ 3 H+ + 2 NADH + UDP-D-glucuronate  (cytosol)
   Genes: 563192.3.peg.3781 or 563192.3.peg.667 or 563192.3.peg.690

Subsystem: Pentose and glucuronate interconversions